Oxidative phosphorylation in Microlunatus parietis

Class: Energy metabolism. Proteins placed by automatic annotation (unreviewed entries).

Member: cytochrome-c oxidase (EC 7.1.1.9). Genes: BKA15_002153 (A0A7Y9I5V2)
  4 Fe(II)-[cytochrome c] + O2 + 8 H(+)(in) = 4 Fe(III)-[cytochrome c] + 2 H2O + 4 H(+)(out) [RHEA:11436]
